L-phenylalanine biosynthesis in Halomonas nitroreducens

Class: Amino-acid biosynthesis. Proteins placed by automatic annotation (unreviewed entries).

Sub-pathway: phenylpyruvate from prephenate
Step 1 of 1: prephenate dehydratase (EC 4.2.1.51); chorismate mutase (EC 5.4.99.5). Genes: pheA (EKG36_02705, A0A3S0HS73)
  prephenate + H(+) = 3-phenylpyruvate + CO2 + H2O [RHEA:21648]
  chorismate = prephenate [RHEA:13897]
